Organism: Homo sapiens

Predicted complexes listed under this subunit:
- [this subunit], CALHM5 [hu.MAP3]
- [this subunit], UAP1, RNPEP [hu.MAP2]

Subunit: GSS